(R)-pantothenate biosynthesis in Thomasclavelia ramosa DSM 1402

Class: Cofactor biosynthesis. Proteins placed by automatic annotation (unreviewed entries).

Sub-pathway: (R)-pantoate from 3-methyl-2-oxobutanoate
Step 2 of 2: 2-dehydropantoate 2-reductase (EC 1.1.1.169). Genes: CLORAM_02892 (B0N8F8)
  (R)-pantoate + NADP(+) = 2-dehydropantoate + NADPH + H(+) [RHEA:16233]
